Chondroitin sulfate biosynthesis in Gopherus agassizii

Class: Glycan metabolism. Proteins placed by automatic annotation (unreviewed entries).

Member: protein xylosyltransferase (EC 2.4.2.26). Genes: ENSGAGG00000014247.1 (A0A452HVY9), ENSGAGG00000020975.1 (A0A452IM87)
  L-seryl-[protein] + UDP-alpha-D-xylose = 3-O-(beta-D-xylosyl)-L-seryl-[protein] + UDP + H(+) [RHEA:50192]
